Organism: Poseidonibacter parvus. Proteins placed by automatic annotation (unreviewed entries).

Other members. Genes: LPB137_03105 (A0A1P8KK13)

Pathway: S-adenosyl-L-methionine biosynthesis (amino-acid biosynthesis) in Poseidonibacter parvus.
